Dioxin degradation - Hydrogenophaga taeniospiralis
KEGG pathway htn00621
Organism: Hydrogenophaga taeniospiralis (Prokaryotes > Bacteria > Betaproteobacteria > Hydrogenophaga)
Projected from a reference pathway through KEGG orthologs, so not all of it need apply to this organism.
Class: Metabolism > Xenobiotics biodegradation and metabolism

Reactions
  2-Hydroxy-2,4-pentadienoate => 4-Hydroxy-2-oxopentanoate. 2-Hydroxy-2,4-pentadienoate + H2O <=> 4-Hydroxy-2-oxopentanoate (R02601, EC 4.2.1.80). Catalysed by 2-keto-4-pentenoate hydratase: KI616_21305; 2-oxopent-4-enoate/cis-2-oxohex-4-enoate hydratase: dmpE (KI616_01965).
  4-Hydroxy-2-oxopentanoate => Pyruvate + Acetaldehyde. Acetaldehyde + Pyruvate <=> 4-Hydroxy-2-oxopentanoate (R00750, EC 4.1.3.39). Catalysed by 4-hydroxy-2-oxovalerate/4-hydroxy-2-oxohexanoate aldolase: dmpG (KI616_01945).
  Acetaldehyde => Acetyl-CoA. Acetaldehyde + CoA + NAD+ <=> Acetyl-CoA + NADH + H+ (R00228, EC 1.2.1.10). Catalysed by acetaldehyde/propanal dehydrogenase: KI616_01950.
  2-Hydroxymuconate <=> gamma-Oxalocrotonate (R03966, EC 5.3.2.6). Catalysed by 4-oxalocrotonate tautomerase: KI616_01955.
  gamma-Oxalocrotonate => 2-Hydroxy-2,4-pentadienoate. gamma-Oxalocrotonate <=> 2-Hydroxy-2,4-pentadienoate + CO2 (R02602, EC 4.1.1.77). Catalysed by 2-oxo-3-hexenedioate decarboxylase: KI616_01940, dmpH (KI616_01960).

Other genes on the map
  KI616_00170: fumarylacetoacetate hydrolase family protein
